MapMan bin: Cell wall organisation > cell wall proteins
Species: Dioscorea dumetorum
Database: MapMan bin assignment (PLAZA 5.0)
Identifier: 21.4
Parent bin: Cell wall organisation
Child terms with annotated genes: Cell wall organisation > cell wall proteins > hydroxyproline-rich glycoprotein activities (57); Cell wall organisation > cell wall proteins > expansin activities (42)

Cell wall organisation > cell wall proteins > hydroxyproline-rich glycoprotein activities (57):
DDU253G0020 DDU272G0198 DDU509G0331 DDU321G0008 DDU693G0890 DDU693G0880 DDU709G0018 DDU152G0033 DDU049G0347 DDU619G0017 DDU879G0201 DDU509G0127 DDU550G0601 DDU506G0072 DDU241G0019 DDU376G0024 DDU550G0032 DDU509G0197 DDU066G0010 DDU500G0110 DDU436G0013 DDU376G0033 DDU565G0096 DDU066G0011 DDU066G0033
DDU695G0009 DDU693G0409 DDU151G0010 DDU273G0111 DDU240G0014 DDU521G0061 DDU888G0107 DDU174G0034 DDU049G0389 DDU049G0217 DDU273G0174 DDU183G0004 DDU394G0040 DDU693G0590 DDU274G0431 DDU205G0002 DDU314G0482 DDU521G0371 DDU312G0009 DDU550G0296 DDU082G0008 DDU775G0083 DDU469G0040 DDU221G0007 DDU801G0045
DDU613G0279 DDU157G0013 DDU430G0162 DDU518G0006 DDU693G0658 DDU361G0017 DDU272G0575

Cell wall organisation > cell wall proteins > expansin activities (42):
DDU386G0006, DDU407G0579, DDU469G0307, DDU550G0753, DDU274G0313, DDU059G0366, DDU049G0006, DDU283G0021, DDU324G0019, DDU550G0099, DDU274G0608, DDU643G0137, DDU500G0333, DDU884G0010, DDU469G0447, DDU238G0005, DDU743G0256, DDU051G0016, DDU746G0008, DDU815G0014, DDU059G0144, DDU061G0007, DDU256G0476, DDU775G0170, DDU882G0010,
DDU272G0181, DDU059G0243, DDU479G0136, DDU273G0038, DDU002G0001, DDU237G0023, DDU618G0012, DDU273G0443, DDU153G0020, DDU386G0003, DDU882G0004, DDU890G0011, DDU151G0027, DDU643G0082, DDU743G0194, DDU890G0015, DDU149G0011
